Organism: Amborella trichopoda
Source: MapMan bin assignment (PLAZA 5.0)

I catalytic components (2):
ATR0605G316, ATR0138G022

II catalytic components (2):
ATR0661G313, ATR0737G182

III catalytic components (2):
ATR0609G097, ATR0594G163

IV catalytic components (1):
ATR0564G243

V catalytic components (1):
ATR0564G243

I-V shared regulatory components (14):
ATR0618G064, ATR0075G025, ATR0757G129, ATR0751G171, ATR1134G015, ATR0737G047, ATR0605G142, ATR1136G184, ATR0661G047, ATR0665G044, ATR0782G093, ATR0665G356, ATR0751G251, ATR0763G101

MapMan bin: RNA biosynthesis > DNA-dependent RNA polymerase (Pol) complexes
Identifier: 15.1
Parent bin: RNA biosynthesis
Child terms with annotated genes: RNA biosynthesis > DNA-dependent RNA polymerase (Pol) complexes > Pol I catalytic components (2); RNA biosynthesis > DNA-dependent RNA polymerase (Pol) complexes > Pol II catalytic components (2); RNA biosynthesis > DNA-dependent RNA polymerase (Pol) complexes > Pol III catalytic components (2); RNA biosynthesis > DNA-dependent RNA polymerase (Pol) complexes > Pol IV catalytic components (1); RNA biosynthesis > DNA-dependent RNA polymerase (Pol) complexes > Pol V catalytic components (1); RNA biosynthesis > DNA-dependent RNA polymerase (Pol) complexes > Pol I-V shared regulatory components (14)
